A KEGG organism pathway
Organism: Zea mays (maize) (Eukaryotes > Plants > Monocots > Grass family)
Derived from the reference map by orthology, which does not show that the pathway is active here.

Reactions:
* Phosphatidylcholine <=> Arachidonate. Phosphatidylcholine + H2O <=> 1-Acyl-sn-glycero-3-phosphocholine + Arachidonate (R01317, EC 3.1.1.4). Catalysed by secretory phospholipase A2: 100191566, 100216649; TAG lipase / steryl ester hydrolase / phospholipase A2 / LPA acyltransferase: 100382466, 103636624.
* Prostaglandin H2 <=> Prostaglandin E2 (R02265, EC 5.3.99.3). Catalysed by microsomal prostaglandin-E synthase 2: 100191300.
* Prostaglandin E2 => Prostaglandin F2alpha. Prostaglandin F2alpha + NADP+ <=> Prostaglandin E2 + NADPH + H+ (R02581, EC 1.1.1.184, 1.1.1.189). Catalysed by carbonyl reductase 1: 100194367, 100383092, 100383687, 103653744.
* Leukotriene A4 => Leukotriene B4. Leukotriene A4 + H2O <=> Leukotriene B4 (R03057, EC 3.3.2.6). Catalysed by leukotriene-A4 hydrolase: 100382637, 103627377.
* Leukotriene C4 => Leukotriene D4. Leukotriene C4 + H2O <=> Leukotriene D4 + L-Glutamate (R09875, EC 3.4.19.14). Catalysed by gamma-glutamyltranspeptidase / glutathione hydrolase / leukotriene-C4 hydrolase: 100281180, 103634830.

The pathway described above: Arachidonic acid metabolism - Zea mays (maize)
KEGG pathway zma00590
Class: Metabolism > Lipid metabolism
